Organism: Petunia axillaris
Source: MapMan bin assignment (PLAZA 5.0)

Genes assigned to this bin (2):
- Peaxi162Scf00285g00824
- Peaxi162Scf00955g00216

MapMan bin: Cellular respiration > oxidative phosphorylation > NADH dehydrogenase complex > non-core modules > beta subcomplex > component NDUFB1
Identifier: 2.4.1.4.2.1
Parent bin: Cellular respiration > oxidative phosphorylation > NADH dehydrogenase complex > non-core modules > beta subcomplex
